Thiamine diphosphate biosynthesis in Pseudooceanicola algae

Class: Cofactor biosynthesis. Proteins placed by automatic annotation (unreviewed entries).

Sub-pathway: thiamine phosphate from 4-amino-2-methyl-5-diphosphomethylpyrimidine and 4-methyl-5-(2-phosphoethyl)-thiazole
Step 1 of 1: thiamine phosphate synthase (EC 2.5.1.3). Genes: thiE_2 (PSAL_016740, A0A418SHS0)
  2-[(2R,5Z)-2-carboxy-4-methylthiazol-5(2H)-ylidene]ethyl phosphate + 4-amino-2-methyl-5-(diphosphooxymethyl)pyrimidine + 2 H(+) = thiamine phosphate + CO2 + diphosphate [RHEA:47844]
  4-methyl-5-(2-phosphooxyethyl)-thiazole + 4-amino-2-methyl-5-(diphosphooxymethyl)pyrimidine + H(+) = thiamine phosphate + diphosphate [RHEA:22328]
  2-(2-carboxy-4-methylthiazol-5-yl)ethyl phosphate + 4-amino-2-methyl-5-(diphosphooxymethyl)pyrimidine + 2 H(+) = thiamine phosphate + CO2 + diphosphate [RHEA:47848]

Not placed at a step:
Member: phosphomethylpyrimidine synthase (EC 4.1.99.17). Genes: thiC (PSAL_016700, A0A418SHB5)
  5-amino-1-(5-phospho-beta-D-ribosyl)imidazole + S-adenosyl-L-methionine = 4-amino-2-methyl-5-(phosphooxymethyl)pyrimidine + CO + 5'-deoxyadenosine + formate + L-methionine + 3 H(+) [RHEA:24840]
Member: thiazole synthase (EC 2.8.1.10). Genes: thiG (PSAL_016730, A0A418SH97)
  [ThiS sulfur-carrier protein]-C-terminal-Gly-aminoethanethioate + 2-iminoacetate + 1-deoxy-D-xylulose 5-phosphate = [ThiS sulfur-carrier protein]-C-terminal Gly-Gly + 2-[(2R,5Z)-2-carboxy-4-methylthiazol-5(2H)-ylidene]ethyl phosphate + 2 H2O + H(+) [RHEA:26297]
Other members. Genes: thiD (PSAL_016760, A0A418SHB1)
